One subsystem of AGORA2 Dakarella massiliensis ND3, a genome-scale metabolic model of Dakarella massiliensis ND3, version 2.01: 11 reactions and 13 genes.

1. ATP phosphoribosyltransferase, EC 2.4.2.17
   ATP + 5-Phospho-alpha-D-ribose 1-diphosphate → Diphosphate + 1-(5-Phosphoribosyl)-ATP  (cytosol)
   Genes: BN1936_RS01725 or (BN1936_RS09910 and unknown gene)

2. phosphoribosyl-ATP pyrophosphatase, EC 3.6.1.31
   H2O + 1-(5-Phosphoribosyl)-ATP → H+ + Diphosphate + 1-(5-Phosphoribosyl)-AMP  (cytosol)
   Genes: BN1936_RS01690 and BN1936_RS01695

3. phosphoribosyl-AMP cyclohydrolase, EC 3.5.4.19
   H2O + 1-(5-Phosphoribosyl)-AMP → 1-(5-Phosphoribosyl)-5-[(5-phosphoribosylamino)methylideneamino]imidazole-4-carboxamide  (cytosol)
   Genes: BN1936_RS01690 and BN1936_RS01695

4. 1-(5-phosphoribosyl)-5-[(5-phosphoribosylamino)methylideneamino)imidazole-4-carboxamide isomerase, EC 5.3.1.16
   1-(5-Phosphoribosyl)-5-[(5-phosphoribosylamino)methylideneamino]imidazole-4-carboxamide ⇌ 5-[(5-phospho-1-deoxyribulos-1-ylamino)methylideneamino]-1-(5-phosphoribosyl)imidazole-4-carboxamide  (cytosol)
   Genes: BN1936_RS01705

5. Imidazole-glycerol-3-phosphate synthase, EC 2.4.2.-
   L-glutamine + 5-[(5-phospho-1-deoxyribulos-1-ylamino)methylideneamino]-1-(5-phosphoribosyl)imidazole-4-carboxamide → 5-Amino-1-(5-Phospho-D-ribosyl)imidazole-4-carboxamide + D-erythro-1-(Imidazol-4-yl)glycerol 3-phosphate + L-glutamate + H+  (cytosol)
   Genes: BN1936_RS01700 and BN1936_RS01710

6. imidazoleglycerol-phosphate dehydratase, EC 4.2.1.19
   D-erythro-1-(Imidazol-4-yl)glycerol 3-phosphate → H2O + 3-(Imidazol-4-yl)-2-oxopropyl phosphate  (cytosol)
   Genes: BN1936_RS01715

7. Histidinol-phosphate aminotransferase (EC 2.6.1.9)
   2-Oxoglutarate + L-Histidinol phosphate ⇌ L-glutamate + 3-(Imidazol-4-yl)-2-oxopropyl phosphate  (cytosol)
   Genes: unknown gene and BN1936_RS03695

8. histidinol-phosphatase, EC 3.1.3.15
   H2O + L-Histidinol phosphate → L-Histidinol + phosphate  (cytosol)
   Genes: BN1936_RS02865

9. L-histidinol:NAD+ oxidoreductase
   L-Histidinol + NAD+ ⇌ H+ + L-Histidinal + NADH  (cytosol)
   Genes: BN1936_RS01720

10. L-histidinal:NAD+ oxidoreductase
   H2O + L-Histidinal + NAD+ → 2 H+ + L-histidine + NADH  (cytosol)
   Genes: BN1936_RS01720

11. Imidazole Acetaldeyde Dehydrogenase, EC 1.2.1.3
   H2O + imidazole-4-acetaldehyde + NAD+ → 2 H+ + imidazol-4-ylacetate + NADH  (cytosol)
   Genes: BN1936_RS07930 or BN1936_RS08345

Subsystem: Histidine metabolism